A KEGG organism pathway
Organism: Deinococcus irradiatisoli (Prokaryotes > Bacteria > Deinococcota > Deinococcus)
Projected from a reference pathway through KEGG orthologs, so not all of it need apply to this organism.

Genes
* DKM44_13530: 5-formyltetrahydrofolate cyclo-ligase [K01934; EC 6.3.3.2]
* glyA (DKM44_09005): serine hydroxymethyltransferase [K00600; EC 2.1.2.1]
* DKM44_04510: methionine synthase [K00548; EC 2.1.1.13]

The pathway described above: Folate transport and metabolism - Deinococcus irradiatisoli
KEGG pathway dez04981
Class: Organismal Systems > Digestive system
